Organism: Chenopodium quinoa

Inferred computationally, by protein orthology, from the curated rice pathway; names of forms and residue numbers follow that pathway's proteins.

Steps:

(1) thiosulfate+hydrogen cyanide->sulfite+thiocyanate
Inputs: HCN + thiosulfate
Outputs: H2SO3 + thiocyanate
Compartment: cytosol
Catalysed by: Homologues of thiosulfate sulfurtransferase, thiosulfate-cyanide sulfurtransferase activity (EC 2.8.1.1)
Where:
  HCN = hydrogen cyanide
  H2SO3 = sulfurous acid
  Homologues of thiosulfate sulfurtransferase = any of LOC110722399, LOC110690297

Members (2): LOC110690297, LOC110722399

Name of the pathway: Thiosulfate disproportionation III (rhodanese)
Plant Reactome R-CQI-1119581; GO: sulfur compound metabolic process (GO:0006790)

Parent pathway: Inorganic nutrients metabolism